Organism: Citrus sinensis
Source: SweetorangeCyc enzyme list, placed on PMN pathways by enzyme name (computationally predicted pathway/genome database)

Reactions in order:
1. baicalin + H2O => baicalein + D-glucopyranuronate (EC 3.2.1.167)
   no enzyme is linked to this step in the database
   follows step 3
2. chrysin + NADPH + dioxygen + 2 H+ => baicalein + NADP+ + H2O (EC 1.14.13.-)
   no enzyme is linked to this step in the database
3. UDP-α-D-glucuronate + baicalein => H+ + UDP + baicalin (EC 2.4.1.253)
   no enzyme is linked to this step in the database
   follows step 1
4. UDP-α-D-glucose + baicalein => baicalein 7-O-β-D-glucoside + UDP + H+ (EC 2.4.1.-)
   enzyme: baicalein 7-O-glucosyltransferase, encoded by ORANGE1.1G035863M.G
   follows step 1, 2

Genes (1): ORANGE1.1G035863M.G

Pathway name: baicalein metabolism

Identifier: PWY-7212
Pathway class: Flavone Biosynthesis
Linked pathways: baicalin -> baicalein degradation (hydrogen peroxide detoxification); chrysin -> chrysin biosynthesis
Expected taxonomic range: Viridiplantae
Expected taxonomic range: Viridiplantae
References: PMID 20708926, 7312987, 1313232, 9066718, 8390669, 23339711, 10724177, 8593473, 10872235, 10858442

Summary (from the reference record of this pathway):
Scutellaria baicalensis (Baikal skullcap), a species of the Lamiacea family, belongs to the 50 most important medicinal herbs used in traditional Chinese medicine. Especially the roots of this plant are rich on flavones which are characteristic tracer compounds in Scutellaria plants. The flavone aglycones and glucuronides baicalin, baicalein, wogonin 7-O-β-D-glucuronate and wogonin (see wogonin metabolism) are the most extensively studied flavones from Scutellaria and have shown interesting pharmacological properties [PMID 20708926]. Baicalein is more effective than baicalin and has demonstrated antibacterial [PMID 7312987], antiviral [PMID 1313232] and anticancer [PMID 9066718] properties. In addition baicalein was shown to stimulate the chloride secretion in marine vertebrates [PMID 8390669] and activates transcription factors involved in signaling pathways [PMID 23339711]. The metabolism of baicalein comprises 7-O-glucurosylation [PMID 10724177], deglucuronidation, [PMID 8593473], [PMID 10858442] and 7-O-glucosylation [PMID 10872235] reactions. Notably, the baicalin glucurosidase will generate more baicalein, which is usually present in Scutellaria at much lower concentrations than baicalin and might be a first plant defense response to deter pathogens [PMID 20708926]. Moreover, it appears that the baicalin glucurosidase reaction is involved in a novel hydrogen peroxide detoxification pathway (see baicalein degradation (hydrogen peroxide detoxification)).
